Protein lipoylation via endogenous pathway in Desulfoluna spongiiphila

Class: Protein modification. Proteins placed by automatic annotation (unreviewed entries).

Sub-pathway: protein N(6)-(lipoyl)lysine from octanoyl-[acyl-carrier-protein]
Step 1 of 2: lipoyl(octanoyl) transferase (EC 2.3.1.181). Genes: lipB (SAMN05216233_112133, A0A1G5H4Y4)
  octanoyl-[ACP] + L-lysyl-[protein] = N(6)-octanoyl-L-lysyl-[protein] + holo-[ACP] + H(+) [RHEA:17665]
Step 2 of 2: lipoyl synthase (EC 2.8.1.8). Genes: lipA (SAMN05216233_112134, A0A1G5H770)
  [[Fe-S] cluster scaffold protein carrying a second [4Fe-4S](2+) cluster] + N(6)-octanoyl-L-lysyl-[protein] + 2 oxidized [2Fe-2S]-[ferredoxin] + 2 S-adenosyl-L-methionine + 4 H(+) = [[Fe-S] cluster scaffold protein] + N(6)-[(R)-dihydrolipoyl]-L-lysyl-[protein] + 4 Fe(3+) + 2 hydrogen sulfide + 2 5'-deoxyadenosine + 2 L-methionine + 2 reduced [2Fe-2S]-[ferredoxin] [RHEA:16585]
